UMP biosynthesis via salvage pathway in Geovibrio thiophilus

Class: Pyrimidine metabolism. Proteins placed by automatic annotation (unreviewed entries).

Sub-pathway: UMP from uracil
Step 1 of 1: uracil phosphoribosyltransferase (EC 2.4.2.9). Genes: upp (EP073_04700, A0A3R5YYQ8)
  UMP + diphosphate = 5-phospho-alpha-D-ribose 1-diphosphate + uracil [RHEA:13017]
